Protein modification > phosphorylation > TKL protein kinase superfamily > protein kinase (DUF26)
Oryza sativa ssp. indica, MapMan bin assignment (PLAZA 5.0)

Identifier: 18.4.1.17
Parent bin: Protein modification > phosphorylation > TKL protein kinase superfamily

Genes assigned to this bin (42):
- OsR498G0714511800.01
- OsR498G0714500300.01
- OsR498G1222079800.01
- OsR498G0714517600.01
- OsR498G0714504000.01
- OsR498G0714518600.01
- OsR498G0714505700.01
- OsR498G0714502900.01
- OsR498G1018449400.01
- OsR498G1018459800.01
- OsR498G0714518200.01
- OsR498G0714501900.01
- OsR498G1222080200.01
- OsR498G0714502300.01
- OsR498G0714516900.01
- OsR498G1018109000.01
- OsR498G0714506800.01
- OsR498G0101251800.01
- OsR498G0714503300.01
- OsR498G0714502600.01
- OsR498G0714507500.01
- OsR498G1018109100.01
- OsR498G0714516300.01
- OsR498G0714505400.01
- OsR498G0714515800.01
- OsR498G0714520000.01
- OsR498G0101271400.01
- OsR498G0714496300.01
- OsR498G0509666500.01
- OsR498G1120470500.01
- OsR498G0714497100.01
- OsR498G0714502100.01
- OsR498G0714495500.01
- OsR498G0714504400.01
- OsR498G0714501700.01
- OsR498G0714510100.01
- OsR498G0714516800.01
- OsR498G0714517300.01
- OsR498G1222080600.01
- OsR498G0101184200.01
- OsR498G0714517200.01
- OsR498G0511092300.01
